Nucleotide excision repair - Terrihabitans soli
KEGG pathway tso03420
Organism: Terrihabitans soli (Prokaryotes > Bacteria > Alphaproteobacteria > Terrihabitans)
Genes are placed on KEGG's reference pathway by orthology. The organism may not use every step.
Class: Genetic Information Processing > Replication and repair

Genes:
* mfd (IZ6_16870): transcription-repair-coupling factor [K03723; EC 5.6.2.4]
* uvrA (IZ6_15280): UvrABC system protein A [K03701]
* uvrB (IZ6_08850): UvrABC system protein B [K03702]
* uvrC (IZ6_08650): UvrABC system protein C [K03703]
* pcrA (IZ6_21320): DNA helicase [K03657; EC 5.6.2.4]
* polA (IZ6_30840): DNA polymerase I [K02335; EC 2.7.7.7]
* ligA (IZ6_21380): DNA ligase [K01972; EC 6.5.1.2]
